Organism: Brachybacterium paraconglomeratum. Proteins placed by automatic annotation (unreviewed entries).

Sub-pathway: (4-hydroxyphenyl)pyruvate from prephenate (NAD(+) route)
Step 1 of 1: prephenate dehydrogenase (EC 1.3.1.12). Genes: DS079_05915 (A0A3R8RRA5)
  prephenate + NAD(+) = 3-(4-hydroxyphenyl)pyruvate + CO2 + NADH [RHEA:13869]

Pathway: L-tyrosine biosynthesis (amino-acid biosynthesis) in Brachybacterium paraconglomeratum.
